taurine biosynthesis I in Pylaiella littoralis
Subsystem of phaeogem Pylaiella littoralis, a genome-scale metabolic model of Pylaiella littoralis. It holds 3 reactions and 3 genes.

1. L-Cysteine:oxygen oxidoreductase (CYSTEINE-DIOXYGENASE-RXN)
   dioxygen + L-cysteine -> H+ + 3-sulfino-L-alanine  (cytosol)
   Genes: (P_littoralis_Contig30_128_1) or (P_littoralis_Contig183_81_6) or (P_littoralis_Contig30_131_3)

2. rxn01758 (RXN-18356)
   3-sulfino-L-alanine + H2O + NAD+ -> L-cysteate + NADH + H+  (cytosol)

3. hypotaurine:NAD+ oxidoreductase (HYPOTAURINE-DEHYDROGENASE-RXN)
   hypotaurine + H2O + NAD+ -> taurine + NADH + H+  (cytosol)

Genes: P_littoralis_Contig30_128_1, P_littoralis_Contig183_81_6, P_littoralis_Contig30_131_3